Dimethylallyl diphosphate biosynthesis in Yoonia tamlensis

Class: Isoprenoid biosynthesis. Proteins placed by automatic annotation (unreviewed entries).

Sub-pathway: dimethylallyl diphosphate from (2E)-4-hydroxy-3-methylbutenyl diphosphate
Step 1 of 1: 4-hydroxy-3-methylbut-2-enyl diphosphate reductase (EC 1.17.7.4). Genes: ispH (SAMN04488005_2952, A0A1I6HQR8)
  isopentenyl diphosphate + 2 oxidized [2Fe-2S]-[ferredoxin] + H2O = (2E)-4-hydroxy-3-methylbut-2-enyl diphosphate + 2 reduced [2Fe-2S]-[ferredoxin] + 2 H(+) [RHEA:24488]
  dimethylallyl diphosphate + 2 oxidized [2Fe-2S]-[ferredoxin] + H2O = (2E)-4-hydroxy-3-methylbut-2-enyl diphosphate + 2 reduced [2Fe-2S]-[ferredoxin] + 2 H(+) [RHEA:24825]

Sub-pathway: dimethylallyl diphosphate from isopentenyl diphosphate
Step 1 of 1: isopentenyl-diphosphate Delta-isomerase (EC 5.3.3.2). Genes: idi (SAMN04488005_2498, A0A1I6HCA0)
  isopentenyl diphosphate = dimethylallyl diphosphate [RHEA:23284]
